A KEGG organism pathway
Organism: Leucobacter viscericola (Prokaryotes > Bacteria > Actinomycetota > Leucobacter)
Projected from a reference pathway through KEGG orthologs, so not all of it need apply to this organism.

Reaction sequence 1:
1) Acetyl-CoA + Oxaloacetate <=> Citrate. Citrate + CoA <=> Acetyl-CoA + H2O + Oxaloacetate (R00351, EC 2.3.3.1). Catalysed by citrate synthase: G7068_03470.
2) Citrate <=> cis-Aconitate. Citrate <=> cis-Aconitate + H2O (R01325, EC 4.2.1.3). Catalysed by aconitate hydratase: acnA (G7068_01285).
3) cis-Aconitate <=> Isocitrate. Isocitrate <=> cis-Aconitate + H2O (R01900, EC 4.2.1.3). Catalysed by aconitate hydratase: acnA.
4) Isocitrate => Glyoxylate. Isocitrate <=> Succinate + Glyoxylate (R00479, EC 4.1.3.1). Catalysed by isocitrate/methylisocitrate lyase: G7068_02190.
5) Acetyl-CoA + Glyoxylate <=> (S)-Malate. (S)-Malate + CoA <=> Acetyl-CoA + H2O + Glyoxylate (R00472, EC 2.3.3.9). Catalysed by malate synthase: aceB (G7068_15275).
6) (S)-Malate <=> Oxaloacetate. (S)-Malate + NAD+ <=> Oxaloacetate + NADH + H+ (R00342, EC 1.1.1.37). Catalysed by malate dehydrogenase: G7068_03125.

Further reactions:
Acetyl-CoA => Acetoacetyl-CoA. 2 Acetyl-CoA <=> CoA + Acetoacetyl-CoA (R00238, EC 2.3.1.9). Catalysed by acetyl-CoA C-acetyltransferase: G7068_10815, G7068_14960.
Propanoyl-CoA => (S)-Methylmalonyl-CoA. ATP + Propanoyl-CoA + HCO3- <=> ADP + Orthophosphate + (S)-Methylmalonyl-CoA (R01859, EC 6.4.1.3). Catalysed by acetyl-CoA/propionyl-CoA/long-chain acyl-CoA carboxylase, biotin carboxylase, biotin carboxyl carrier protein: G7068_10070, G7068_11745; propionyl-CoA/long-chain acyl-CoA carboxylase carboxyl transferase subunit: G7068_12255.
Glycolate + Oxygen <=> Glyoxylate + Hydrogen peroxide (R00475, EC 1.1.3.15). Catalysed by glycolate dehydrogenase FAD-linked subunit: G7068_00315.
Glycine => L-Serine. 5,10-Methylenetetrahydrofolate + Glycine + H2O <=> Tetrahydrofolate + L-Serine (R00945, EC 2.1.2.1). Catalysed by glycine hydroxymethyltransferase: G7068_12295.
Glycine => Ammonia. Glycine + Tetrahydrofolate + NAD+ <=> 5,10-Methylenetetrahydrofolate + Ammonia + CO2 + NADH + H+ (R01221, EC 1.4.1.27). Catalysed by glycine cleavage system P protein (glycine dehydrogenase): gcvP (G7068_05690); dihydrolipoyl dehydrogenase: lpdA (G7068_01350); glycine cleavage system H protein: gcvH (G7068_05680).
2-Oxoglutarate + Glyoxylate => 2-Hydroxy-3-oxoadipate. 2-Hydroxy-3-oxoadipate + CO2 <=> 2-Oxoglutarate + Glyoxylate (R00474, EC 2.2.1.5). Catalysed by multifunctional 2-oxoglutarate metabolism enzyme: G7068_05110.
Glycolate => Glyoxylate. Glycolate + Acceptor <=> Glyoxylate + Reduced acceptor (R00476, EC 1.1.99.14). Catalysed by glycolate dehydrogenase FAD-linked subunit: G7068_00315.
L-Glutamate => L-Glutamine. ATP + L-Glutamate + Ammonia <=> ADP + Orthophosphate + L-Glutamine (R00253, EC 6.3.1.2). Catalysed by glutamine synthetase: glnA (G7068_01370), glnA (G7068_01400), G7068_14725.
Hydroxypyruvate <=> 2-Hydroxy-3-oxopropanoate (R01394, EC 5.3.1.22). Catalysed by hydroxypyruvate isomerase: G7068_09860.
D-Glycerate => 2-Phospho-D-glycerate. D-Glycerate + ATP <=> 2-Phospho-D-glycerate + ADP (R08572, EC 2.7.1.165). Catalysed by glycerate 2-kinase: G7068_08745.
Acetate => Acetyl-CoA. ATP + Acetate + CoA <=> AMP + Diphosphate + Acetyl-CoA (R00235, EC 6.2.1.1). Catalysed by acetyl-CoA synthetase: G7068_10500, acs (G7068_12675).
N-Formylderivatives => Formate. Formamide + H2O <=> Formate + Ammonia (R00524, EC 3.5.1.49). Catalysed by formamidase: G7068_04190.
N-Formylderivatives => Formate. 10-Formyltetrahydrofolate + H2O <=> Formate + Tetrahydrofolate (R00944, EC 3.5.1.10). Catalysed by formyltetrahydrofolate deformylase: purU (G7068_12290).
N-Formylderivatives => Formate. L-Formylkynurenine + H2O <=> Formate + L-Kynurenine (R01959, EC 3.5.1.9). Catalysed by arylformamidase: G7068_05035.

The pathway described above: Glyoxylate and dicarboxylate metabolism - Leucobacter viscericola
KEGG pathway lvi00630
Class: Metabolism > Carbohydrate metabolism

Modules complete in this genome:
Glyoxylate cycle (M00012)
